ATL3: predicted functional interactions
Reactome functional interaction network. Organism: Homo sapiens.

ATL3 has a predicted functional interaction (classifier score) with ATL1 (0.92), ATL2 (0.97).